CoA synthesis in Prevotella nanceiensis DSM 19126
Subsystem of AGORA2 Prevotella nanceiensis DSM 19126, a genome-scale metabolic model of Prevotella nanceiensis DSM 19126, version 2.01. It holds 11 reactions and 9 genes.
Reactions are grouped by the subsystem they have in other AGORA2 strains.

1. acyl-carrier protein synthase (ACPS1), EC 2.7.8.7
   apoprotein + CoA -> acyl carrier protein + H+ + adenosine 3,5-bismonophosphate(4-)  (cytoplasm)
   Genes: g.29667.CDS.113

2. pantothenate synthase (PANTS), EC 6.3.2.1
   beta-alanine + ATP + (R)-Pantoate -> AMP + H+ + (R)-Pantothenate + Diphosphate  (cytoplasm)
   Genes: 1122988.3.1333.peg

3. Pantothenate Kinase (PNTK), EC 2.7.1.33
   ATP + (R)-Pantothenate -> D-4-Phosphopantothenate + ADP + H+  (cytoplasm)
   Genes: 1122988.3.1291_8.peg

4. Phosphopantothenate-Cysteine Ligase (PPNCL3), EC 6.3.2.-, 6.3.2.5
   D-4-Phosphopantothenate + ATP + L-cysteine -> N-((R)-4-Phosphopantothenoyl)-L-cysteine + AMP + H+ + Diphosphate  (cytoplasm)
   Genes: 1122988.3.peg.951

5. Phosphopantothenoylcysteine Decarboxylase (PPCDC), EC 4.1.1.36
   N-((R)-4-Phosphopantothenoyl)-L-cysteine + H+ -> CO2 + Pantetheine 4-phosphate  (cytoplasm)
   Genes: 1122988.3.951.peg

6. Phosphopantetheine Adenylyltransferase (Ec 2.7.7.3) (PTPAT)
   ATP + H+ + Pantetheine 4-phosphate -> Dephospho-CoA + Diphosphate  (cytoplasm)
   Genes: 1122988.3.896_15.peg

7. Dephospho Coenzyme A Kinase (DPCOAK), EC 2.7.1.24
   ATP + Dephospho-CoA -> ADP + CoA + H+  (cytoplasm)
   Genes: 1122988.3.1484_12.peg

8. ATP:Pantothenate 4-Phosphotransferase (r0578), EC 2.7.1.33
   ATP + pantetheine <-> ADP + H+ + Pantetheine 4-phosphate  (cytoplasm)
   Genes: 1122988.3.1291_8.peg

9. (R)-4-Phosphopantothenate:L-Cysteine Ligase Ec:6.3.2.5 (r0671)
   D-4-Phosphopantothenate + CTP + L-cysteine -> N-((R)-4-Phosphopantothenoyl)-L-cysteine + CMP + H+ + Diphosphate  (cytoplasm)
   Genes: 1122988.3.951.peg

10. 2 dehydropantoate formaldehyde lyase 3 methyl 2 oxobutanoate forming (2DHPL)
   2-Dehydropantoate <-> 3-methyl-2-oxobutanoate + formaldehyde  (cytoplasm)
   Genes: g.29667.CDS.1160

11. 3-methyl-2-oxobutanoate hydroxymethyltransferase (MOHMT), EC 2.1.2.11
   3-methyl-2-oxobutanoate + H2O + 5,10-Methylenetetrahydrofolate -> 2-Dehydropantoate + 5,6,7,8-Tetrahydrofolate  (cytoplasm)
   Genes: 1122988.3.172.peg